RNA biosynthesis > DNA-dependent RNA polymerase (Pol) complexes > Pol III catalytic components
Brachypodium distachyon, MapMan bin assignment (PLAZA 5.0)

Identifier: 15.1.3
Parent bin: RNA biosynthesis > DNA-dependent RNA polymerase (Pol) complexes
Child terms with annotated genes: RNA biosynthesis > DNA-dependent RNA polymerase (Pol) complexes > Pol III catalytic components > subunit 1 (2); RNA biosynthesis > DNA-dependent RNA polymerase (Pol) complexes > Pol III catalytic components > subunit 2 (1)

RNA biosynthesis > DNA-dependent RNA polymerase (Pol) complexes > Pol III catalytic components > subunit 1 (2):
- LOC100830443 (DNA-directed RNA polymerase III subunit 1)
- LOC100846820 (DNA-directed RNA polymerase III subunit 1)

RNA biosynthesis > DNA-dependent RNA polymerase (Pol) complexes > Pol III catalytic components > subunit 2 (1):
- LOC100839519 (DNA-directed RNA polymerase III subunit 2)
